Araha.18278s0003 targets
Arabidopsis halleri, PlantRegMap

Method: promoter scan with the factor's binding motif, no further support

Genes with the motif in their promoter (928):
Araha.0018s0025, Araha.0028s0009, Araha.0028s0010, Araha.0064s0001, Araha.0091s0004, Araha.0138s0028, Araha.0253s0006, Araha.0276s0003, Araha.0286s0002, Araha.0298s0008, Araha.0303s0007, Araha.0305s0002, Araha.0323s0005, Araha.0367s0003, Araha.0378s0001, Araha.0386s0004, Araha.0391s0017, Araha.0395s0008, Araha.0395s0009, Araha.0443s0007, Araha.0464s0002, Araha.0513s0004, Araha.0525s0001, Araha.0529s0013, Araha.0550s0036,
Araha.0550s0050, Araha.0579s0001, Araha.0620s0001, Araha.0650s0024, Araha.0656s0017, Araha.0661s0002, Araha.0661s0012, Araha.0676s0001, Araha.0684s0002, Araha.0709s0002, Araha.0709s0008, Araha.0746s0003, Araha.0792s0001, Araha.0802s0001, Araha.0863s0004, Araha.0889s0002, Araha.0890s0003, Araha.0897s0005, Araha.10007s0003, Araha.10017s0003, Araha.10122s0002, Araha.10135s0003, Araha.10139s0005, Araha.10203s0009, Araha.10219s0010,
Araha.10294s0031, Araha.10304s0006, Araha.10310s0004, Araha.10341s0001, Araha.10390s0002, Araha.10428s0001, Araha.10440s0002, Araha.1045s0001, Araha.10539s0003, Araha.10572s0005, Araha.10572s0007, Araha.10590s0002, Araha.10590s0003, Araha.10590s0006, Araha.10616s0003, Araha.10656s0007, Araha.10656s0008, Araha.10683s0002, Araha.10709s0003, Araha.10763s0002, Araha.10766s0005, Araha.10766s0010, Araha.10772s0007, Araha.10772s0008, Araha.10789s0003,
Araha.10789s0013, Araha.10835s0003, Araha.1084s0004, Araha.1084s0055, Araha.1089s0008, Araha.10973s0007, Araha.11003s0001, Araha.11084s0002, Araha.11116s0003, Araha.11127s0004, Araha.11228s0001, Araha.11231s0001, Araha.11265s0006, Araha.11325s0004, Araha.11348s0001, Araha.11357s0010, Araha.11377s0002, Araha.1138s0021, Araha.1138s0026, Araha.1138s0032, Araha.11492s0007, Araha.11492s0016, Araha.11523s0009, Araha.1153s0007, Araha.1164s0003,
Araha.11663s0001, Araha.11688s0001, Araha.11754s0001, Araha.11756s0113, Araha.11756s0417, Araha.11782s0003, Araha.11782s0004, Araha.11782s0005, Araha.11864s0001, Araha.11948s0001, Araha.1197s0010, Araha.12072s0003, Araha.12073s0005, Araha.12125s0001, Araha.12133s0007, Araha.12146s0002, Araha.12168s0006, Araha.1219s0001, Araha.12210s0005, Araha.12210s0009, Araha.12210s0012, Araha.12255s0001, Araha.12291s0003, Araha.12420s0006, Araha.12428s0005,
Araha.12428s0006, Araha.12428s0010, Araha.12428s0016, Araha.12450s0008, Araha.12520s0006, Araha.12520s0011, Araha.12575s0002, Araha.12605s0010, Araha.12643s0002, Araha.12648s0001, Araha.12732s0006, Araha.12744s0001, Araha.12793s0001, Araha.12798s0007, Araha.12798s0016, Araha.12798s0019, Araha.12817s0007, Araha.12824s0005, Araha.12824s0006, Araha.12871s0001, Araha.12964s0004, Araha.13044s0001, Araha.13048s0006, Araha.1304s0014, Araha.13116s0006,
Araha.13125s0003, Araha.13184s0018, Araha.1323s0015, Araha.1325s0004, Araha.1329s0003, Araha.1329s0004, Araha.13360s0006, Araha.13526s0001, Araha.13659s0001, Araha.13672s0005, Araha.13672s0010, Araha.13676s0002, Araha.13863s0006, Araha.13924s0005, Araha.14034s0008, Araha.14073s0002, Araha.1407s0022, Araha.14084s0002, Araha.14121s0001, Araha.14169s0015, Araha.14182s0005, Araha.1420s0017, Araha.1421s0011, Araha.14231s0006, Araha.14261s0001,
Araha.14295s0001, Araha.14319s0002, Araha.14319s0005, Araha.14319s0006, Araha.1433s0006, Araha.1435s0013, Araha.14366s0007, Araha.14402s0005, Araha.14419s0001, Araha.14454s0002, Araha.1445s0002, Araha.14473s0009, Araha.14605s0001, Araha.14645s0001, Araha.14723s0003, Araha.1474s0009, Araha.1474s0010, Araha.14754s0002, Araha.14782s0003, Araha.14803s0003, Araha.14813s0016, Araha.14819s0003, Araha.1482s0005, Araha.14898s0003, Araha.14940s0001,
Araha.15034s0001, Araha.1503s0004, Araha.15123s0001, Araha.1514s0003, Araha.15205s0002, Araha.15345s0002, Araha.15388s0005, Araha.15447s0007, Araha.15521s0013, Araha.15529s0001, Araha.1554s0001, Araha.15651s0005, Araha.15729s0001, Araha.1573s0001, Araha.15883s0001, Araha.15942s0001, Araha.1597s0001, Araha.15988s0001, Araha.16057s0005, Araha.16076s0001, Araha.1610s0027, Araha.1612s0006, Araha.1612s0013, Araha.1612s0018, Araha.1612s0028,
Araha.16261s0017, Araha.16313s0002, Araha.16377s0001, Araha.16400s0010, Araha.16445s0002, Araha.16481s0001, Araha.1654s0005, Araha.1657s0011, Araha.1658s0005, Araha.16619s0002, Araha.16647s0006, Araha.16647s0007, Araha.16719s0001, Araha.16782s0002, Araha.16798s0003, Araha.1682s0009, Araha.16849s0004, Araha.16874s0003, Araha.16923s0002, Araha.17027s0002, Araha.17080s0011, Araha.17083s0008, Araha.17156s0001, Araha.17267s0002, Araha.17306s0004,
Araha.17342s0001, Araha.17360s0001, Araha.17390s0004, Araha.17406s0001, Araha.17452s0003, Araha.17452s0007, Araha.17454s0003, Araha.17573s0003, Araha.17613s0001, Araha.17825s0003, Araha.1782s0002, Araha.17843s0002, Araha.17851s0003, Araha.1786s0003, Araha.17913s0001, Araha.17962s0008, Araha.18075s0006, Araha.18158s0003, Araha.1819s0002, Araha.18276s0002, Araha.18319s0002, Araha.1831s0001, Araha.1832s0001, Araha.18407s0001, Araha.18444s0008,
Araha.18448s0004, Araha.18456s0003, Araha.18459s0008, Araha.18459s0016, Araha.18479s0008, Araha.1852s0003, Araha.18631s0001, Araha.18658s0002, Araha.18658s0003, Araha.18658s0004, Araha.1865s0008, Araha.18696s0001, Araha.18696s0013, Araha.1871s0005, Araha.18825s0002, Araha.18829s0001, Araha.18890s0004, Araha.18909s0002, Araha.18937s0002, Araha.18948s0002, Araha.18948s0010, Araha.19031s0001, Araha.19087s0004, Araha.1918s0003, Araha.19195s0001,
Araha.19195s0003, Araha.19287s0004, Araha.1928s0001, Araha.1932s0002, Araha.19350s0012, Araha.19559s0002, Araha.1971s0002, Araha.1975s0002, Araha.1976s0005, Araha.19779s0001, Araha.19779s0002, Araha.19790s0003, Araha.19811s0002, Araha.19815s0001, Araha.19845s0004, Araha.19845s0010, Araha.1988s0001, Araha.1995s0001, Araha.20058s0003, Araha.20098s0001, Araha.20125s0001, Araha.20150s0001, Araha.20236s0003, Araha.20298s0001, Araha.20309s0001,
Araha.2031s0004, Araha.20402s0002, Araha.20460s0002, Araha.20565s0001, Araha.2057s0001, Araha.20765s0005, Araha.21010s0004, Araha.21076s0004, Araha.2109s0001, Araha.21191s0003, Araha.21192s0006, Araha.2119s0008, Araha.2120s0004, Araha.2120s0005, Araha.2131s0002, Araha.2133s0002, Araha.21360s0002, Araha.21470s0001, Araha.2148s0003, Araha.21527s0003, Araha.2152s0012, Araha.2177s0002, Araha.2177s0009, Araha.21886s0001, Araha.21982s0001,
Araha.21983s0001, Araha.22000s0004, Araha.22119s0003, Araha.2214s0018, Araha.2214s0021, Araha.22206s0004, Araha.22206s0006, Araha.22283s0002, Araha.22287s0008, Araha.22300s0002, Araha.2232s0006, Araha.22349s0005, Araha.22350s0003, Araha.22411s0001, Araha.22420s0001, Araha.22556s0006, Araha.22723s0001, Araha.22779s0004, Araha.22931s0001, Araha.2296s0006, Araha.22999s0002, Araha.2301s0001, Araha.2301s0005, Araha.23208s0007, Araha.23208s0011,
Araha.23250s0004, Araha.23368s0021, Araha.23444s0015, Araha.23508s0001, Araha.23511s0001, Araha.23599s0007, Araha.23617s0001, Araha.23762s0003, Araha.24059s0001, Araha.24071s0001, Araha.24076s0001, Araha.24076s0003, Araha.2415s0005, Araha.24175s0001, Araha.24211s0001, Araha.24237s0008, Araha.24282s0001, Araha.24337s0009, Araha.24446s0002, Araha.24523s0001, Araha.24710s0003, Araha.2471s0003, Araha.2471s0018, Araha.2474s0008, Araha.2474s0030,
Araha.24788s0002, Araha.24820s0001, Araha.24867s0003, Araha.2490s0011, Araha.24912s0001, Araha.24955s0001, Araha.25042s0001, Araha.25089s0009, Araha.25327s0005, Araha.25336s0004, Araha.25486s0002, Araha.2556s0005, Araha.2561s0009, Araha.2561s0014, Araha.25676s0010, Araha.25676s0014, Araha.25827s0001, Araha.25827s0003, Araha.25978s0004, Araha.26001s0001, Araha.2612s0003, Araha.26207s0001, Araha.26225s0001, Araha.26329s0002, Araha.26377s0001,
Araha.2637s0013, Araha.26563s0005, Araha.26563s0006, Araha.26667s0004, Araha.26860s0002, Araha.26860s0005, Araha.2687s0010, Araha.26942s0009, Araha.26942s0011, Araha.26987s0004, Araha.27014s0002, Araha.27014s0003, Araha.27115s0001, Araha.27173s0006, Araha.27186s0004, Araha.2722s0010, Araha.27335s0001, Araha.27367s0001, Araha.27426s0002, Araha.27530s0002, Araha.27592s0002, Araha.2763s0001, Araha.2765s0001, Araha.27670s0001, Araha.27797s0006,
Araha.27810s0001, Araha.27810s0003, Araha.27810s0005, Araha.2792s0004, Araha.28134s0001, Araha.28168s0001, Araha.2816s0005, Araha.2817s0003, Araha.2817s0016, Araha.2821s0006, Araha.28220s0001, Araha.2822s0003, Araha.28244s0002, Araha.28272s0006, Araha.28327s0002, Araha.28327s0003, Araha.2832s0003, Araha.28413s0002, Araha.28487s0002, Araha.28654s0001, Araha.2867s0002, Araha.28706s0002, Araha.28977s0002, Araha.2901s0007, Araha.29107s0001,
Araha.29195s0001, Araha.29284s0008, Araha.2933s0007, Araha.29475s0002, Araha.29475s0005, Araha.2965s0002, Araha.2965s0006, Araha.2991s0009, Araha.30054s0001, Araha.30133s0003, Araha.30207s0001, Araha.30213s0001, Araha.30213s0003, Araha.30365s0004, Araha.30488s0001, Araha.30488s0002, Araha.30686s0001, Araha.30795s0001, Araha.3093s0020, Araha.30944s0001, Araha.3105s0020, Araha.3105s0046, Araha.3105s0049, Araha.3111s0002, Araha.3111s0008,
Araha.3111s0011, Araha.31151s0001, Araha.31151s0002, Araha.31166s0004, Araha.3124s0001, Araha.31279s0001, Araha.3134s0022, Araha.3144s0001, Araha.31476s0001, Araha.3147s0003, Araha.3147s0013, Araha.31673s0012, Araha.31732s0001, Araha.31732s0002, Araha.3182s0001, Araha.3199s0012, Araha.3199s0022, Araha.3199s0031, Araha.32030s0002, Araha.3205s0018, Araha.3205s0019, Araha.3205s0028, Araha.3206s0003, Araha.3209s0001, Araha.3224s0004,
Araha.3224s0011, Araha.3224s0012, Araha.3233s0002, Araha.32638s0002, Araha.32701s0003, Araha.3273s0001, Araha.32804s0004, Araha.3284s0010, Araha.3284s0013, Araha.33049s0011, Araha.33049s0013, Araha.33118s0001, Araha.33192s0001, Araha.33222s0004, Araha.33275s0001, Araha.33366s0005, Araha.33392s0004, Araha.33550s0003, Araha.33603s0001, Araha.3362s0012, Araha.3365s0001, Araha.3365s0017, Araha.3367s0001, Araha.3367s0002, Araha.3398s0003,
Araha.3398s0004, Araha.3403s0003, Araha.34053s0001, Araha.3415s0007, Araha.3425s0002, Araha.3437s0002, Araha.34492s0001, Araha.3451s0001, Araha.3451s0022, Araha.34599s0002, Araha.34644s0001, Araha.34716s0001, Araha.34731s0001, Araha.3495s0019, Araha.35027s0001, Araha.35247s0007, Araha.3539s0023, Araha.35435s0001, Araha.35560s0001, Araha.35569s0001, Araha.35569s0003, Araha.35580s0010, Araha.35607s0014, Araha.35673s0002, Araha.35673s0003,
Araha.35673s0004, Araha.35944s0002, Araha.3597s0017, Araha.36252s0001, Araha.36709s0003, Araha.3696s0003, Araha.37000s0001, Araha.37046s0001, Araha.3727s0002, Araha.37601s0002, Araha.37601s0003, Araha.3783s0001, Araha.37876s0002, Araha.37983s0002, Araha.38043s0002, Araha.3806s0003, Araha.38280s0001, Araha.38345s0001, Araha.3842s0004, Araha.38479s0009, Araha.3864s0007, Araha.3864s0008, Araha.38925s0002, Araha.38956s0002, Araha.3916s0006,
Araha.3916s0007, Araha.39200s0002, Araha.39256s0001, Araha.39620s0005, Araha.39622s0001, Araha.3975s0001, Araha.40010s0002, Araha.40091s0001, Araha.4024s0015, Araha.4024s0016, Araha.40276s0001, Araha.4056s0023, Araha.40752s0002, Araha.4092s0010, Araha.4092s0016, Araha.4092s0018, Araha.41098s0001, Araha.41179s0003, Araha.4168s0010, Araha.4168s0011, Araha.4174s0005, Araha.41843s0002, Araha.4185s0002, Araha.42099s0001, Araha.42154s0001,
Araha.42225s0001, Araha.42290s0003, Araha.4229s0004, Araha.4229s0015, Araha.4229s0016, Araha.42469s0001, Araha.4249s0008, Araha.4249s0015, Araha.4262s0012, Araha.42661s0001, Araha.42864s0002, Araha.43003s0001, Araha.4309s0009, Araha.43350s0002, Araha.43354s0002, Araha.4353s0005, Araha.43567s0002, Araha.43573s0001, Araha.43843s0003, Araha.44080s0002, Araha.44131s0001, Araha.4425s0006, Araha.4425s0013, Araha.4425s0016, Araha.4425s0017,
Araha.4429s0001, Araha.4429s0002, Araha.4429s0004, Araha.4429s0005, Araha.4433s0005, Araha.4449s0003, Araha.44556s0003, Araha.44914s0003, Araha.45092s0001, Araha.45099s0001, Araha.45242s0001, Araha.45364s0001, Araha.45365s0001, Araha.45389s0002, Araha.4538s0006, Araha.4538s0027, Araha.45701s0001, Araha.4575s0004, Araha.45956s0001, Araha.45976s0002, Araha.4629s0002, Araha.46337s0001, Araha.46472s0001, Araha.46505s0001, Araha.4660s0003,
Araha.4673s0005, Araha.4704s0002, Araha.4706s0026, Araha.4706s0027, Araha.4744s0008, Araha.47465s0001, Araha.4747s0017, Araha.4757s0003, Araha.47651s0003, Araha.47708s0006, Araha.4802s0005, Araha.4802s0006, Araha.4820s0004, Araha.4820s0009, Araha.48421s0001, Araha.48445s0001, Araha.4857s0001, Araha.4860s0018, Araha.4860s0019, Araha.48675s0015, Araha.4880s0001, Araha.4881s0003, Araha.4881s0017, Araha.4882s0001, Araha.48848s0001,
Araha.4940s0004, Araha.4940s0005, Araha.4954s0001, Araha.49774s0001, Araha.49879s0018, Araha.49920s0001, Araha.5004s0007, Araha.5006s0007, Araha.5006s0008, Araha.5006s0009, Araha.50239s0001, Araha.5052s0006, Araha.5054s0002, Araha.50723s0001, Araha.5078s0002, Araha.5092s0009, Araha.51008s0001, Araha.5101s0003, Araha.5101s0010, Araha.51484s0002, Araha.5184s0004, Araha.51944s0001, Araha.52017s0004, Araha.52381s0001, Araha.52558s0002,
Araha.5259s0004, Araha.5259s0006, Araha.5271s0004, Araha.5273s0001, Araha.52770s0001, Araha.5280s0003, Araha.52896s0001, Araha.52913s0001, Araha.53259s0002, Araha.5329s0002, Araha.5344s0005, Araha.53528s0001, Araha.5353s0004, Araha.5366s0014, Araha.5378s0002, Araha.54390s0002, Araha.54570s0001, Araha.5499s0001, Araha.55270s0002, Araha.5534s0005, Araha.55561s0001, Araha.55613s0001, Araha.55902s0001, Araha.5597s0005, Araha.5607s0001,
Araha.5635s0003, Araha.5635s0010, Araha.56367s0003, Araha.5644s0009, Araha.56490s0001, Araha.56555s0001, Araha.5680s0001, Araha.56816s0002, Araha.56939s0001, Araha.57301s0001, Araha.57496s0003, Araha.57496s0004, Araha.5749s0004, Araha.5765s0002, Araha.5777s0005, Araha.57849s0001, Araha.5796s0002, Araha.5843s0005, Araha.5854s0009, Araha.58605s0001, Araha.59103s0003, Araha.5953s0004, Araha.59708s0001, Araha.5983s0001, Araha.60058s0001,
Araha.60068s0002, Araha.60175s0001, Araha.6040s0005, Araha.60507s0004, Araha.60507s0005, Araha.6052s0002, Araha.6052s0005, Araha.61158s0002, Araha.61402s0001, Araha.61611s0001, Araha.6174s0008, Araha.6174s0010, Araha.6174s0032, Araha.61868s0001, Araha.6213s0001, Araha.62291s0001, Araha.62388s0001, Araha.6282s0002, Araha.62897s0002, Araha.62897s0003, Araha.6310s0006, Araha.6310s0008, Araha.6310s0010, Araha.63232s0001, Araha.63261s0001,
Araha.6334s0002, Araha.6334s0005, Araha.63487s0002, Araha.63600s0001, Araha.6396s0005, Araha.64645s0001, Araha.6467s0017, Araha.6517s0001, Araha.6538s0007, Araha.6538s0008, Araha.65472s0001, Araha.65472s0002, Araha.6547s0002, Araha.65638s0001, Araha.6605s0007, Araha.6616s0003, Araha.6635s0001, Araha.6729s0008, Araha.67621s0002, Araha.67914s0001, Araha.6793s0002, Araha.6793s0003, Araha.6834s0001, Araha.6872s0009, Araha.68811s0001,
Araha.69061s0001, Araha.69209s0001, Araha.69271s0001, Araha.6928s0003, Araha.6929s0001, Araha.69440s0003, Araha.6954s0001, Araha.6970s0015, Araha.70558s0001, Araha.70819s0001, Araha.7100s0012, Araha.7145s0001, Araha.7208s0002, Araha.72187s0001, Araha.72336s0001, Araha.7254s0003, Araha.72823s0001, Araha.7329s0003, Araha.7337s0001, Araha.7365s0003, Araha.7369s0007, Araha.7381s0008, Araha.7389s0002, Araha.7394s0002, Araha.7399s0004,
Araha.7402s0001, Araha.7402s0002, Araha.7406s0026, Araha.7513s0016, Araha.7517s0002, Araha.7517s0014, Araha.7528s0002, Araha.7562s0016, Araha.7621s0001, Araha.7640s0008, Araha.7640s0009, Araha.7652s0001, Araha.7679s0001, Araha.7683s0007, Araha.7747s0009, Araha.7784s0001, Araha.7802s0004, Araha.7802s0014, Araha.7805s0007, Araha.7955s0013, Araha.7989s0008, Araha.8008s0004, Araha.8008s0006, Araha.8056s0002, Araha.8056s0003,
Araha.8074s0002, Araha.8074s0003, Araha.8095s0004, Araha.8175s0013, Araha.8200s0003, Araha.8200s0004, Araha.8306s0012, Araha.8439s0003, Araha.8450s0001, Araha.8526s0001, Araha.8590s0001, Araha.8614s0010, Araha.8678s0005, Araha.8678s0006, Araha.8703s0009, Araha.8729s0004, Araha.8760s0002, Araha.8819s0025, Araha.8855s0006, Araha.8952s0005, Araha.8967s0002, Araha.8967s0003, Araha.8967s0006, Araha.9057s0002, Araha.9057s0010,
Araha.9110s0003, Araha.9118s0002, Araha.9118s0007, Araha.9157s0001, Araha.9157s0003, Araha.9214s0002, Araha.9216s0003, Araha.9285s0001, Araha.9364s0001, Araha.9364s0002, Araha.9450s0003, Araha.9459s0001, Araha.9507s0002, Araha.9515s0005, Araha.9515s0006, Araha.9570s0010, Araha.9614s0010, Araha.9617s0002, Araha.9617s0010, Araha.9637s0004, Araha.9642s0002, Araha.9672s0003, Araha.9672s0004, Araha.9672s0005, Araha.9694s0001,
Araha.9751s0002, Araha.9823s0001, Araha.9925s0004
